Regulation of lemma joint development and leaf angle by cytokinin

Organism: Oryza sativa
Source: Plant Reactome R-OSA-9828944; GO: gravitropism (GO:0009630)

Inferred computationally, by protein orthology, from the curated rice pathway; names of forms and residue numbers follow that pathway's proteins.

Leaf angle is an important agronomic trait that determines plant architecture, photosynthetic efficiency, and crop yield. Erect leaves are suitable for rice dense planting, reducing mutual shading between plants to increase photosynthetic efficiency and crop yield. Leaf angle is determined by the development of lamina joint; asymmetric cell division and elongation on the adaxial or abaxial sides of lamina joint cause leaf angle changes (Feng et al., 2016). Phytohormones play essential roles in regulating the lamina joint development and leaf angle (Luo et al., 2016; Wang et al., 2018). Brassinosteroid (BR) regulate the asymmetric elongation of adaxial cells of the lamina joint to favour increase in rice leaf angle (Tong et al., 2014). Overexpression of BR biosynthesis genes or signaling components resulted in large leaf angle. On the other hand cytokinin signaling results in the formation of smaller leaf angle. Hormone strigolactones (SL) inhibits leaf angle by interfering with the BR signaling pathway. Thus, SL and BR signaling pathways antagonistically control rice tillering/leaf angle. Cytokinins also inhibit the leaf angle and cytokinin signaling is regulated in the lemma joints by promoting its degradation. Cytokinins OXIDASE/DEHYDROGENASE (OsCKX3) is highly expressed in lamina joint, and the encodes an endoplasmic reticulum localized enzyme OsCKX3 (Huang et al., 2023). It preferentially catabolizes trans-zeatin and isopentenyladenine that leads to depletion of the cytokinins level. The reduction in cytokinin levels results in larger leaf angles. In the osckx3 knockout mutants, levels of cytokinins in lamina joint remain high resulting in smaller leaf angles. In contrast, OsCKX3 overexpressing transgenic plants have larger leaf angles. Also, osckx3 mutants have increase in primary branches, grain size, and leaf size. Thus, OsCKX3 is negative regulator of leaf angle by mediating the cytokinins degradation in lamina joint (Huang et al., 2023).
Evidence (PubMed): 36031806, 27623811, 29553800, 19648232, 27252468, 25371548

Parent pathway: Shoot gravitropism: development, growth, and architecture of shoot in response to gravity

Steps (the source gives no order; links and order are inferred where one step's product is used by another):

Reaction 1: Expression of cytokinin response genes in lemma joints
Outputs: Cytokinin response gene transcripts
Compartment: nucleoplasm
Activated by: cytokinin
Inhibited by: CKX3 [endoplasmic reticulum lumen]
Cytokinins, are a class of plant hormones that plays important roles in plant development and growth (i.e., promotion of cell division, release of lateral buds from apical dominance, delay of senescence etc.). Cytokinin homeostasis is regulated by the rate of biosynthesis, import, conjugation (mainly in the form of glycosides) and degradation. Cytokinins are irreversibly degraded by cytokinin oxidases which catalyse cleavage of the N6-isopentenyl-side chain resulting in formation of adenine or adenosine. Cytokinins are N6-substituted purine derivatives, such as isopentenyladenine, cis-zeatin, trans-zeatin, and their ribosides that are cleaved in a single enzymatic step by oxidative side chain cleavage. This activity is conserved in many plants and is important in regulating cytokinin levels in specific cells, tissues and organs and has consequences for their development. For example, Cytokinins OXIDASE/DEHYDROGENASE (OsCKX3) is highly expressed in lamina joint, and the encodes an endoplasmic reticulum localized enzyme OsCKX3 (Huang et al., 2023). It preferentially catabolizes trans-zeatin and isopentenyladenine that leads to depletion of the cytokinins level. The reduction in cytokinin levels results in larger leaf angles. In the osckx3 knockout mutants, levels of cytokinins in lamina joint remain high resulting in smaller leaf angles. In contrast, OsCKX3 overexpressing transgenic plants have larger leaf angles. Also, osckx3 mutants have increase in primary branches, grain size, and leaf size. Thus, OsCKX3 is negative regulator of leaf angle by mediating the cytokinins degradation in lamina joint (Huang et al., 2023).
Evidence (PubMed): 36031806
Leads to: step 2

Reaction 2: Regulation of leaf angle
Outputs: Lemma joint development and formation of leaf angle
Compartment: nucleoplasm
Inhibited by: Cytokinin response gene transcripts | strigolactone [cytosol]
Cytokinins, are a class of plant hormones that plays important roles in plant development and growth (i.e., promotion of cell division, release of lateral buds from apical dominance, delay of senescence etc.). Cytokinin homeostasis is regulated by the rate of biosynthesis, import, conjugation (mainly in the form of glycosides) and degradation. Cytokinins are irreversibly degraded by cytokinin oxidases which catalyse cleavage of the N6-isopentenyl-side chain resulting in formation of adenine or adenosine. Cytokinins are N6-substituted purine derivatives, such as isopentenyladenine, cis-zeatin, trans-zeatin, and their ribosides that are cleaved in a single enzymatic step by oxidative side chain cleavage. This activity is conserved in many plants and is important in regulating cytokinin levels in specific cells, tissues and organs and has consequences for their development. For example, Cytokinins OXIDASE/DEHYDROGENASE (OsCKX3) is highly expressed in lamina joint, and the encodes an endoplasmic reticulum localized enzyme OsCKX3 (Huang et al., 2023). It preferentially catabolizes trans-zeatin and isopentenyladenine that leads to depletion of the cytokinins level. The reduction in cytokinin levels results in larger leaf angles. In the osckx3 knockout mutants, levels of cytokinins in lamina joint remain high resulting in smaller leaf angles. In contrast, OsCKX3 overexpressing transgenic plants have larger leaf angles. Also, osckx3 mutants have increase in primary branches, grain size, and leaf size. Thus, OsCKX3 is negative regulator of leaf angle by mediating the cytokinins degradation in lamina joint (Huang et al., 2023).
Evidence (PubMed): 19648232, 25371548, 36031806

Reaction 3: Transport of trans-zeatin to ER
Equation: trans-zeatin [cytosol] => trans-zeatin [endoplasmic reticulum lumen]
Follows, from another pathway: trans-zeatin riboside+H2O->D-ribose+trans-zeatin (in Trans-zeatin biosynthesis)
Leads to: step 4

Reaction 4: Degradation of trans-zeatin
Equation: H+ + H2O + FAD + trans-zeatin => FADH2 + Adenine + 3-methyl-4-trans-hydroxy-2-butenal
Compartment: endoplasmic reticulum lumen
Catalysed by: CKX3, cytokinin dehydrogenase activity (EC 1.5.99.12)
Cytokinins, are a class of plant hormones that plays important roles in plant development and growth (i.e., promotion of cell division, release of lateral buds from apical dominance, delay of senescence etc.). Cytokinin homeostasis is regulated by the rate of biosynthesis, import, conjugation (mainly in the form of glycosides) and degradation. Cytokinins are irreversibly degraded by cytokinin oxidases which catalyse cleavage of the N6-isopentenyl-side chain resulting in formation of adenine or adenosine. Cytokinins are N6-substituted purine derivatives, such as isopentenyladenine, cis-zeatin, trans-zeatin, and their ribosides that are cleaved in a single enzymatic step by oxidative side chain cleavage. This activity is conserved in many plants and is important in regulating cytokinin levels in specific cells, tissues and organs and has consequences for their development. For example, Cytokinins OXIDASE/DEHYDROGENASE (OsCKX3) is highly expressed in lamina joint, and the encodes an endoplasmic reticulum localized enzyme OsCKX3 (Huang et al., 2023). It preferentially catabolizes trans-zeatin and isopentenyladenine that leads to depletion of the cytokinins level. The reduction in cytokinin levels results in larger leaf angles. In the osckx3 knockout mutants, levels of cytokinins in lamina joint remain high resulting in smaller leaf angles. In contrast, OsCKX3 overexpressing transgenic plants have larger leaf angles. Also, osckx3 mutants have increase in primary branches, grain size, and leaf size. Thus, OsCKX3 is negative regulator of leaf angle by mediating the cytokinins degradation in lamina joint (Huang et al., 2023).
Evidence (PubMed): 36031806
Follows, from another pathway: Trans-zeatin biosynthesis

Reaction 5: Degradation of isopentenyladenine
Equation: H+ + H2O + FAD + isopentenyladenine => FADH2 + 3-methyl-2-butenal + Adenine
Compartment: endoplasmic reticulum lumen
Catalysed by: CKX3, cytokinin dehydrogenase activity (EC 1.5.99.12)
Cytokinins, are a class of plant hormones that plays important roles in plant development and growth (i.e., promotion of cell division, release of lateral buds from apical dominance, delay of senescence etc.). Cytokinin homeostasis is regulated by the rate of biosynthesis, import, conjugation (mainly in the form of glycosides) and degradation. Cytokinins are irreversibly degraded by cytokinin oxidases which catalyse cleavage of the N6-isopentenyl-side chain resulting in formation of adenine or adenosine. Cytokinins are N6-substituted purine derivatives, such as isopentenyladenine, cis-zeatin, trans-zeatin, and their ribosides that are cleaved in a single enzymatic step by oxidative side chain cleavage. This activity is conserved in many plants and is important in regulating cytokinin levels in specific cells, tissues and organs and has consequences for their development. For example, Cytokinins OXIDASE/DEHYDROGENASE (OsCKX3) is highly expressed in lamina joint, and the encodes an endoplasmic reticulum localized enzyme OsCKX3 (Huang et al., 2023). It preferentially catabolizes trans-zeatin and isopentenyladenine that leads to depletion of the cytokinins level. The reduction in cytokinin levels results in larger leaf angles. In the osckx3 knockout mutants, levels of cytokinins in lamina joint remain high resulting in smaller leaf angles. In contrast, OsCKX3 overexpressing transgenic plants have larger leaf angles. Also, osckx3 mutants have increase in primary branches, grain size, and leaf size. Thus, OsCKX3 is negative regulator of leaf angle by mediating the cytokinins degradation in lamina joint (Huang et al., 2023).
Where:
  isopentenyladenine = N(6)-dimethylallyladenine
  3-methyl-2-butenal = 3-methylbut-2-enal
Evidence (PubMed): 36031806

Reaction 6: Degradation of trans-zeatin riboside
Equation: H+ + H2O + FAD + trans-zeatin riboside => FADH2 + adenosine + 3-methyl-4-trans-hydroxy-2-butenal
Compartment: endoplasmic reticulum lumen
Catalysed by: CKX3, cytokinin dehydrogenase activity (EC 1.5.99.12)
Cytokinins, are a class of plant hormones that plays important roles in plant development and growth (i.e., promotion of cell division, release of lateral buds from apical dominance, delay of senescence etc.). Cytokinin homeostasis is regulated by the rate of biosynthesis, import, conjugation (mainly in the form of glycosides) and degradation. Cytokinins are irreversibly degraded by cytokinin oxidases which catalyse cleavage of the N6-isopentenyl-side chain resulting in formation of adenine or adenosine. Cytokinins are N6-substituted purine derivatives, such as isopentenyladenine, cis-zeatin, trans-zeatin, and their ribosides that are cleaved in a single enzymatic step by oxidative side chain cleavage. This activity is conserved in many plants and is important in regulating cytokinin levels in specific cells, tissues and organs and has consequences for their development. For example, Cytokinins OXIDASE/DEHYDROGENASE (OsCKX3) is highly expressed in lamina joint, and the encodes an endoplasmic reticulum localized enzyme OsCKX3 (Huang et al., 2023). It preferentially catabolizes trans-zeatin and isopentenyladenine that leads to depletion of the cytokinins level. The reduction in cytokinin levels results in larger leaf angles. In the osckx3 knockout mutants, levels of cytokinins in lamina joint remain high resulting in smaller leaf angles. In contrast, OsCKX3 overexpressing transgenic plants have larger leaf angles. Also, osckx3 mutants have increase in primary branches, grain size, and leaf size. Thus, OsCKX3 is negative regulator of leaf angle by mediating the cytokinins degradation in lamina joint (Huang et al., 2023).
Where:
  trans-zeatin riboside = 9-ribosyl-trans-zeatin
Evidence (PubMed): 36031806

Members (1): CKX3